NAD(+) biosynthesis in Weissella koreensis

Class: Cofactor biosynthesis. Proteins placed by automatic annotation (unreviewed entries).

Sub-pathway: nicotinate D-ribonucleotide from nicotinate
Step 1 of 1: nicotinate phosphoribosyltransferase (EC 6.3.4.21). Genes: FY536_03225 (A0A7H1MLL7)
  5-phospho-alpha-D-ribose 1-diphosphate + nicotinate + ATP + H2O = nicotinate beta-D-ribonucleotide + ADP + phosphate + diphosphate [RHEA:36163]

Sub-pathway: deamido-NAD(+) from nicotinate D-ribonucleotide
Step 1 of 1: nicotinate-nucleotide adenylyltransferase (EC 2.7.7.18). Genes: nadD (FY536_05535, A0A7H1MMR3)
  nicotinate beta-D-ribonucleotide + ATP + H(+) = deamido-NAD(+) + diphosphate [RHEA:22860]

Sub-pathway: NAD(+) from deamido-NAD(+) (ammonia route)
Step 1 of 1: NAD(+) synthase (EC 6.3.1.5). Genes: nadE (FY536_03220, A0A7H1MLL6)
  deamido-NAD(+) + NH4(+) + ATP = AMP + diphosphate + NAD(+) + H(+) [RHEA:21188]
